Organism: Sequoiadendron giganteum
Source: MapMan bin assignment (PLAZA 5.0)

Genes assigned to this bin (2):
- SEGI_20183
- SEGI_32586

MapMan bin: Protein homeostasis > autophagy > phagophore expansion > ATG8-phosphatidylethanolamine conjugation system > ATG8-conjugation E2 protein (ATG3)
Identifier: 19.3.3.4.3
Parent bin: Protein homeostasis > autophagy > phagophore expansion > ATG8-phosphatidylethanolamine conjugation system
